A KEGG organism pathway
Organism: Stanieria cyanosphaera (Prokaryotes > Bacteria > Cyanobacteriota > Stanieria)
Projected from a reference pathway through KEGG orthologs, so not all of it need apply to this organism.

[Reactions]
* Succinate + Quinone => Fumarate + Hydroquinone. Quinone + Succinate <=> Hydroquinone + Fumarate (R02164, EC 1.3.5.1). Catalysed by succinate dehydrogenase flavoprotein subunit: Sta7437_2571; succinate dehydrogenase iron-sulfur subunit: Sta7437_1415; succinate dehydrogenase cytochrome b subunit: Sta7437_1359.
* Ubiquinone + NADH + H+ => Ubiquinol + NAD+. Ubiquinone + NADH + H+ + 4 H+ <=> Ubiquinol + NAD+ + 4 H+ (R11945, EC 7.1.1.2). Catalysed by NAD(P)H-quinone oxidoreductase subunit 1: Sta7437_0874; NAD(P)H-quinone oxidoreductase subunit 2: Sta7437_0584; NAD(P)H-quinone oxidoreductase subunit 3: Sta7437_1409; NAD(P)H-quinone oxidoreductase subunit 4: Sta7437_0341, Sta7437_2848, Sta7437_4219, Sta7437_3355, Sta7437_1881; NAD(P)H-quinone oxidoreductase subunit 4L: Sta7437_0871; NAD(P)H-quinone oxidoreductase subunit 5: Sta7437_0340, Sta7437_1879, Sta7437_1231; NAD(P)H-quinone oxidoreductase subunit 6: Sta7437_0872; NAD(P)H-quinone oxidoreductase subunit H: Sta7437_3903; NAD(P)H-quinone oxidoreductase subunit I: Sta7437_0873; NAD(P)H-quinone oxidoreductase subunit J: Sta7437_1407; NAD(P)H-quinone oxidoreductase subunit K: Sta7437_1408; NAD(P)H-quinone oxidoreductase subunit L: Sta7437_2035; NAD(P)H-quinone oxidoreductase subunit M: Sta7437_1954; NAD(P)H-quinone oxidoreductase subunit N: Sta7437_4103.

[Other genes on the map]
* Sta7437_0908: NADH dehydrogenase (ubiquinone) [K03885; EC 1.6.5.9]
* Sta7437_1284: NADH dehydrogenase (ubiquinone) [K03885; EC 1.6.5.9]
* Sta7437_0431: Protoheme IX farnesyltransferase [K02257; EC 2.5.1.141]
* Sta7437_0427: Cytochrome-c oxidase [K02276; EC 7.1.1.9]
* Sta7437_0428: cytochrome c oxidase, subunit I [K02274; EC 7.1.1.9]
* Sta7437_0429: cytochrome c oxidase, subunit II [K02275; EC 7.1.1.9]
* Sta7437_0430: cytochrome oxidase assembly [K02259; EC 1.17.99.9]
* Sta7437_2309: cytochrome bd plastoquinol oxidase subunit 1 apoprotein [K00425; EC 7.1.1.7]
* Sta7437_2308: cytochrome bd plastoquinol oxidase subunit 2 apoprotein [K00426; EC 7.1.1.7]
* Sta7437_3229: ATP synthase F1 subcomplex alpha subunit [K02111; EC 7.1.2.2, 7.2.2.1]
* Sta7437_2933: ATP synthase F1 subcomplex beta subunit [K02112; EC 7.1.2.2, 7.2.2.1]
* Sta7437_3228: ATP synthase F1 subcomplex gamma subunit [K02115]
* Sta7437_3230: ATP synthase subunit delta [K02113]
* Sta7437_2934: ATP synthase F1 subcomplex epsilon subunit [K02114]
* Sta7437_3234: ATP synthase subunit a [K02108]
* Sta7437_3231: ATP synthase subunit b [K02109]
* Sta7437_3232: ATP synthase F0 subcomplex B' subunit [K02109]
* Sta7437_3233: ATP synthase F0 subcomplex C subunit [K02110]
* Sta7437_1953: Inorganic pyrophosphatase [K01507; EC 3.6.1.1]
* Sta7437_4443: Polyphosphate kinase [K00937; EC 2.7.4.1]

The pathway described above: Oxidative phosphorylation - Stanieria cyanosphaera
KEGG pathway scs00190
Class: Metabolism > Energy metabolism

[Modules complete in this genome]
* NAD(P)H:quinone oxidoreductase, chloroplasts and cyanobacteria (M00145)
* Cytochrome c oxidase, prokaryotes (M00155)
* F-type ATPase, prokaryotes and chloroplasts (M00157)
